Glutathione metabolism in Smittium megazygosporum

Class: Sulfur metabolism. Proteins placed by automatic annotation (unreviewed entries).

Member: glutathione gamma-glutamate hydrolase (EC 3.4.19.13); gamma-glutamyltransferase (EC 2.3.2.2). Genes: BB560_001893 (A0A2T9ZGA3)
  an S-substituted glutathione + H2O = an S-substituted L-cysteinylglycine + L-glutamate [RHEA:59468]
  an N-terminal (5-L-glutamyl)-[peptide] + an alpha-amino acid = 5-L-glutamyl amino acid + an N-terminal L-alpha-aminoacyl-[peptide] [RHEA:23904]
  glutathione + H2O = L-cysteinylglycine + L-glutamate [RHEA:28807]
